Acetoin degradation in Flavimobilis marinus

Class: Ketone degradation. Proteins placed by automatic annotation (unreviewed entries).

Other members. Genes: SAMN04488035_0237 (A0A1I2CT39)
